Nucleotide excision repair - Halocatena salina
KEGG pathway haad03420
Organism: Halocatena salina (Prokaryotes > Archaea > Methanobacteriota > Halocatena)
Derived from the reference map by orthology, which does not show that the pathway is active here.
Class: Genetic Information Processing > Replication and repair

Genes
ligA (MW046_03405): NAD-dependent DNA ligase LigA [K01972; EC 6.5.1.2]
MW046_11420: ATP-dependent helicase [K03657; EC 5.6.2.4]
uvrA (MW046_11435): excinuclease ABC subunit A [K03701]
uvrB (MW046_03455): excinuclease ABC subunit B [K03702]
MW046_09065: single-stranded DNA binding protein [K07466]
MW046_06625: ATP-dependent DNA helicase [K10844; EC 5.6.2.3]
MW046_09785: ATP-dependent DNA helicase [K10844; EC 5.6.2.3]
